AMP biosynthesis via salvage pathway in Subdoligranulum variabile DSM 15176

Class: Purine metabolism. Proteins placed by automatic annotation (unreviewed entries).

Sub-pathway: AMP from ADP
Step 1 of 1: adenylate kinase (EC 2.7.4.3). Genes: adk (SUBVAR_05901, D1PNI0)
  AMP + ATP = 2 ADP [RHEA:12973]
